Biotin biosynthesis in Granulibacter bethesdensis CGDNIH1

Class: Cofactor biosynthesis. Proteins placed by automatic annotation (unreviewed entries).

Sub-pathway: 7,8-diaminononanoate from 8-amino-7-oxononanoate (SAM route)
Step 1 of 1: adenosylmethionine--8-amino-7-oxononanoate transaminase (EC 2.6.1.62). Genes: bioA (GbCGDNIH1_0500, Q0BUV4)
  (8S)-8-amino-7-oxononanoate + S-adenosyl-L-methionine = S-adenosyl-4-methylsulfanyl-2-oxobutanoate + (7R,8S)-7,8-diammoniononanoate [RHEA:16861]

Sub-pathway: biotin from 7,8-diaminononanoate
Step 1 of 2: dethiobiotin synthase (EC 6.3.3.3). Genes: bioD (GbCGDNIH1_0496, Q0BUV8)
  (7R,8S)-7,8-diammoniononanoate + CO2 + ATP = (4R,5S)-dethiobiotin + ADP + phosphate + 3 H(+) [RHEA:15805]
